Organism: Mongoliitalea daihaiensis X100-76, genome GCF_021596945.1 (Bacteroidota); 5 of 8 orthologous groups of one pathway present.

- CysN, Sulfate adenylyltransferase large subunit (COG2895; EC 2.7.7.4): IPZ59_RS10060 (WP_236139717.1, 420 aa)
- CysH, Phosphoadenylyl sulfate (PAPS) reductase (COG0175; EC 1.8.4.8): IPZ59_RS10050 (WP_236139715.1, 237 aa), IPZ59_RS10055 (WP_236139716.1, 298 aa)
- CysI, Sulfite reductase beta subunit (hemoprotein) (COG0155; EC 1.8.1.2): IPZ59_RS10065 (WP_236139718.1, 700 aa)
- CysE, Serine acetyltransferase (COG1045; EC 2.3.1.30): IPZ59_RS00990 (WP_236139749.1, 275 aa), IPZ59_RS15270 (WP_236136910.1, 176 aa), IPZ59_RS16930 (WP_236137232.1, 202 aa)
- CysK, Cysteine synthase (COG0031; EC 2.5.1.47): IPZ59_RS00985 (WP_236138027.1, 292 aa), IPZ59_RS09905 (WP_236139688.1, 455 aa)
Not found in this genome: MET3 (COG2046), CysC (COG0529), CysJ (COG0369)

Pathway or system: Cysteine biosynthesis.
